Organism: Acetobacterium woodii DSM 1030, genome GCF_000247605.1 (Clostridia); 7 of 8 orthologous groups of one pathway present.

- NtpA, Archaeal/vacuolar-type H+-ATPase catalytic subunit A/Vma1 (COG1155; EC 7.1.2.2): AWO_RS12305 (WP_014356764.1, 592 aa)
- NtpB, Archaeal/vacuolar-type H+-ATPase subunit B/Vma2 (COG1156; EC 7.1.2.2): AWO_RS12300 (WP_014356763.1, 460 aa)
- NtpI, Archaeal/vacuolar-type H+-ATPase subunit I/STV1 (COG1269; EC 7.1.2.2): AWO_RS05915 (WP_014355538.1, 317 aa), AWO_RS12325 (WP_014356768.1, 656 aa)
- NtpE, Archaeal/vacuolar-type H+-ATPase subunit E/Vma4 (COG1390; EC 7.1.2.2): AWO_RS12310 (WP_014356765.1, 205 aa)
- NtpD, Archaeal/vacuolar-type H+-ATPase subunit D/Vma8 (COG1394; EC 7.1.2.2): AWO_RS12295 (WP_014356762.1, 204 aa)
- NtpF, Archaeal/vacuolar-type H+-ATPase subunit F/Vma7 (COG1436; EC 7.1.2.2): AWO_RS12315 (WP_041668895.1, 100 aa)
- NtpC, Archaeal/vacuolar-type H+-ATPase subunit C/Vma6 (COG1527; EC 7.1.2.2): AWO_RS12330 (WP_041668901.1, 348 aa)
Not found in this genome: NtpH (COG2811)

Pathway or system: A/V-type ATP synthase.
